Organism: Citrus sinensis. PlantSEED functional roles with their genes and reactions; genes were assigned by protein similarity to curated Arabidopsis enzymes.

Diacylglycerol cholinephosphotransferase (EC 2.7.8.2)
  genes: orange1.1g016411m
  CDPcholine + 1,2-Diacyl-sn-glycerol <=> CMP + H+ + Lecithin
Phosphatidylcholine:diacylglycerol cholinephosphotransferase (EC 2.7.8.-)
  genes: orange1.1g023353m
  (nothing) <=> (nothing)

PlantSEED subsystem: PUFA enrichment in oilseed.
Class: Lipids
MetaCyc pathways covered: diacylglycerol biosynthesis (PUFA enrichment in oilseed)